Lyases: carbon-nitrogen lyases (EC 4.3) in the metabolic network rhea_MOUSE of Mus musculus (Mouse)

- D-serine ammonia-lyase: pyruvate + NH4(+) <=> D-serine [generic compartment 1]. Genes: Srr. EC 4.3.1.18
- threonine ammonia-lyase: L-threonine <=> 2-oxobutanoate + NH4(+) [generic compartment 1]. Genes: Sds or Sdsl. EC 4.3.1.19, 4.3.1.17
- argininosuccinate lyase: H(+) + fumarate + L-arginine <=> Argininosuccinic acid [generic compartment 1]. Genes: Asl. EC 4.3.2.1
- L-serine ammonia-lyase: pyruvate + NH4(+) <=> L-serine [generic compartment 1]. Genes: Sds or Sdsl or Srr. EC 4.3.1.17, 4.3.1.19
- peptidylamidoglycolate lyase: a [peptide]-C-terminal amide + glyoxylate <=> a [peptide]-C-terminal (2S)-2-hydroxyglycine [generic compartment 1]. Genes: Pam. EC 4.3.2.5
- adenylosuccinate lyase: 5-amino-1-(5-phospho-beta-D-ribosyl)imidazole-4-carboxamide + fumarate <=> (2S)-2-[5-amino-1-(5-phospho-beta-D-ribosyl)imidazole-4-carboxamido]succinate [generic compartment 1]. Genes: Adsl. EC 4.3.2.2
- adenylosuccinate lyase: N6-(1,2-Dicarboxyethyl)-AMP <=> AMP + 4 H(+) + fumarate [generic compartment 1]. Genes: Adsl. EC 4.3.2.2
- histidine ammonia-lyase: L-histidine <=> trans-urocanate + NH4(+) [generic compartment 1]. Genes: Hal. EC 4.3.1.3
- formimidoyltetrahydrofolate cyclodeaminase: 5-formimidoyltetrahydrofolate + 2 H(+) <=> (6R)-5,10-methenyltetrahydrofolate + NH4(+) [generic compartment 1]. Genes: Ftcd. EC 4.3.1.4
- gamma-glutamylcyclotransferase: an alpha-(gamma-L-glutamyl)-L-amino acid <=> 5-oxo-L-proline + an L-alpha-amino acid [generic compartment 1]. Genes: Ggct. EC 4.3.2.9
- gamma-glutamylamine cyclotransferase: L-lysine + 5-oxo-L-proline <=> epsilon-(gamma-L-glutamyl)-L-lysine [generic compartment 1]. Genes: Ggact. EC 4.3.2.8
- glutathione-specific gamma-glutamylcyclotransferase: L-cysteinylglycine + 5-oxo-L-proline <=> glutathione [generic compartment 1]. Genes: Chac1 or Chac2. EC 4.3.2.7
